NAD(+) biosynthesis in Paenibacillus pectinilyticus

Class: Cofactor biosynthesis. Proteins placed by automatic annotation (unreviewed entries).

Sub-pathway: iminoaspartate from L-aspartate (oxidase route)
Step 1 of 1: L-aspartate oxidase (EC 1.4.3.16). Genes: A8709_01180 (A0A1C0ZYT9)
  L-aspartate + O2 = iminosuccinate + H2O2 [RHEA:25876]

Sub-pathway: nicotinate D-ribonucleotide from nicotinate
Step 1 of 1: nicotinate phosphoribosyltransferase (EC 6.3.4.21). Genes: A8709_03310 (A0A1C0ZZA7)
  5-phospho-alpha-D-ribose 1-diphosphate + nicotinate + ATP + H2O = nicotinate beta-D-ribonucleotide + ADP + phosphate + diphosphate [RHEA:36163]

Sub-pathway: quinolinate from iminoaspartate
Step 1 of 1: quinolinate synthase (EC 2.5.1.72). Genes: nadA (A8709_01175, A0A1C0ZYS3)
  iminosuccinate + dihydroxyacetone phosphate = quinolinate + phosphate + 2 H2O + H(+) [RHEA:25888]

Sub-pathway: nicotinate D-ribonucleotide from quinolinate
Step 1 of 1: nicotinate-nucleotide diphosphorylase (carboxylating) (EC 2.4.2.19). Genes: A8709_01185 (A0A1C0ZYT6)
  nicotinate beta-D-ribonucleotide + CO2 + diphosphate = quinolinate + 5-phospho-alpha-D-ribose 1-diphosphate + 2 H(+) [RHEA:12733]

Sub-pathway: deamido-NAD(+) from nicotinate D-ribonucleotide
Step 1 of 1: nicotinate-nucleotide adenylyltransferase (EC 2.7.7.18). Genes: nadD (A8709_24805, A0A1C1A9D3)
  nicotinate beta-D-ribonucleotide + ATP + H(+) = deamido-NAD(+) + diphosphate [RHEA:22860]

Sub-pathway: NAD(+) from deamido-NAD(+) (ammonia route)
Step 1 of 1: NAD(+) synthase (EC 6.3.1.5). Genes: nadE (A8709_10440, A0A1C1A660)
  deamido-NAD(+) + NH4(+) + ATP = AMP + diphosphate + NAD(+) + H(+) [RHEA:21188]
